gibberellin biosynthesis III (early C-13 hydroxylation)

Organism: Kalanchoe fedtschenkoi
Source: KfedtschenkoiCyc enzyme list, placed on PMN pathways by enzyme name (computationally predicted pathway/genome database)

Reactions in order:
1. gibberellin A12 + a reduced [NADPH-hemoprotein reductase] + dioxygen => gibberellin A53 + an oxidized [NADPH-hemoprotein reductase] + H2O (EC 1.14.14; RXN1F-143)
   enzyme: gibberellin C13 oxidase, encoded by Kaladp0008s0243, Kaladp0011s0539, Kaladp0064s0132
2. gibberellin A53 + 2-oxoglutarate + dioxygen => gibberellin44 (open lactone form) + CO2 + succinate (EC 1.14.11; RXN1F-167)
   enzyme: (gibberellin-53), 2-oxoglutarate:oxygen oxidoreductase, encoded by Kaladp0096s0041, Kaladp0008s0558, Kaladp0030s0064, Kaladp0093s0048
3. gibberellin44 (open lactone form) + 2-oxoglutarate + dioxygen => H2O + gibberellin A19 + succinate + CO2 (EC 1.14.11.12; RXN1F-168)
   enzyme: (gibberellin-44), 2-oxoglutarate:oxygen oxidoreductase, encoded by Kaladp0096s0041, Kaladp0008s0558, Kaladp0030s0064, Kaladp0093s0048
4. gibberellin A19 + 2-oxoglutarate + dioxygen => H+ + gibberellin A20 + 2 CO2 + succinate (EC 1.14.11; RXN1F-169)
   enzyme: (gibberellin-19), 2-oxoglutarate:oxygen oxidoreductase, encoded by Kaladp0096s0041, Kaladp0008s0558, Kaladp0030s0064, Kaladp0093s0048
5. gibberellin A20 + 2-oxoglutarate + dioxygen => gibberellin A1 + succinate + CO2 (EC 1.14.11.15; RXN1F-170)
   no enzyme is linked to this step in the database
6. gibberellin A19 + 2-oxoglutarate + dioxygen => H+ + gibberellin A17 + succinate + CO2 (EC 1.14.11; RXN1F-101)
   no enzyme is linked to this step in the database
   follows step 3
7. H+ + gibberellin44 (open lactone form) + 2-oxoglutarate + dioxygen => gibberellin A38 + succinate + CO2 + H2O (EC 1.14.11; RXN-6524)
   no enzyme is linked to this step in the database
   follows step 2

Genes (7): Kaladp0008s0243, Kaladp0011s0539, Kaladp0064s0132, Kaladp0096s0041, Kaladp0008s0558, Kaladp0030s0064, Kaladp0093s0048

Identifier: PWY-5035
Pathway class: Gibberellin biosynthesis
Linked pathways: gibberellin A12 -> GA12 biosynthesis
Evidence in the reference record: experimental

Summary (from the reference record of this pathway):
General Information: At the time of this review, 136 fully characterized gibberellins (starting with GA1 [PMID 5638147]) have been identified in more than a hundred vascular plant species, seven bacteria and seven fungi [PMID 11986764]. Of these gibberellins only a few have biological activity. Many of the GAs identified early in the history of the discovery of these hormones are the ones which possess the highest biological activity. These include GA1, GA3, GA4, GA5, GA6 and GA7. GA1 is the most active GA for stem elongation in Zea mays and Pisum sativum, while GA4 is the most active GA in Cucurbitaceae and in Arabidopsis thaliana. GA3 (gibberellic acid), on the other hand, has been identified in more than 40 plants and is the major GA in the fungus Gibberella fujikuroi. GA3 is used commercially to promote seed germination, stem elongation and fruit growth. In Lolium, GA5 and GA6 have been shown to enhance flowering, whilst GA1 and GA4 enhanced stem elongation [PMID 12475622]. Gibberellins are diterpenes which, in higher plants, are synthesized in the plastids from glyceraldehyde-3-phosphate and pyruvate via the isopentenyl diphosphate (IPP). They all have either 19 or 20 carbon units grouped into either four or five ring systems (see C20 skeleton and C19 skeleton, respectively). The fifth ring is a lactone ring. GAs containing a tetracyclic ent-gibberellane structure (C20 skeleton) are called C20-GAs, whereas GAs containing a pentacyclic 20-nor-ent-gibberellane structure (C19 skeleton) are called C19-GAs. C20-GAs do not usually have biological activity but can be metabolized to active C19-GAs (note that not all C19-GAs are bioactive). Gibberellins are believed to be synthesized in young tissues of the shoot and also the developing seed. It is uncertain whether young root tissues also produce gibberellins. There is also some evidence that leaves may be the source of some biosynthesis.Active gibberellins show many physiological effects, each depending on the type of gibberellin present as well as the species of plant. Some of the physiological processes stimulated by gibberellins are: i) stimulation of stem elongation by stimulating cell division and elongation, ii) stimulation of bolting/flowering in response to long days, iii) interruption of seed dormancy in plants requiring stratification or light to induce germination, iv) stimulation of enzyme production (α-amylases) in germinating cereal grains for mobilization of seed reserves, v) induction of maleness in dioecious flowers (sex expression), vi) parthenocarpic (seedless) fruit development, and vii) delay of senescence in leaves and citrus fruits. Certain commercial chemicals which are used to stunt growth do so in part because they block the synthesis of gibberellins. Some of these chemicals are phosphon D, amo-1618, cycocel, ancymidol and paclobutrazol (more inhibitors of GA biosynthesis can be found in ). During active growth, the plant will maintain gibberellin homeostasis by metabolizing most gibberellins by rapid hydroxylation to inactive conjugates. Active gibberellin A3 is degraded much slower which helps to explain the symptoms observed in the disease bakanae caused by the rice pathogen Gibberella fujikuroi. This pathogen produces large amounts of GA3 which it secretes. Inactive conjugates might be stored or translocated via the phloem and xylem before their release (activation) at the proper time and in the proper tissue. This Pathway: GA12, the first true gibberellin is synthesized in plastids (see GA12 biosynthesis). It is then further oxidized in the cytosol to a wide range of gibberellins. Depending on the sequence of hydroxylation at the 3β- and 13-positions, parallel pathways branch from GA12 to the C19-GAs, the number and prevalence of these branch pathways varying from species to species. The presence of the early 13-hydroxylation branch pathway, a pathway originating from GA12 via GA53 and leading to the hydroxylated C19 GA1 has been demonstrated in many species including maize, rice, pea and Arabidopsis thaliana [PMID 10557253, 11117879, 9154988, 7630935]. Enzymes: The reactions of this pathway are catalyzed by 2-oxoglutarate-dependent dioxygenases. The first step of this pathway is performed by a gibberellin 13-hydroxylase which to date has not been identified in any of the plant species studied. This elusive enzyme allows for the conversion of GA12 to GA53. The following enzyme of this pathway, gibberellin 20-oxidase, catalyzes the removal of C-20, thereby forming the C19-skeleton in GA20. This enzyme performs the sequential oxidation of C-20 to the alcohol and aldehyde, followed by the removal of the C atom through formation of the 4, 10-lactone ring. The alcohol intermediate (GA44) must be in its open lactone form (free alcohol) to be catalyzed by the enzyme. It is however extracted from plants in its closed δ-lactone form (GIBBERELLIN-44) which is no longer oxidized by GA20-oxidases. Although it is not certain whether this form occurs naturally in planta or is an artifact of the extraction procedure, it is interesting to note that spinach cell-free extracts contain an enzyme able to catalyze the conversion of the δ-lactone form to its free alcohol form. Additional oxidation reactions leading to the formation of growth-active GAs such as GA1 are performed by gibberellin 3-oxidases which, depending on the species, are varyingly regiospecific.
